benzoyl-CoA degradation I (aerobic) in Chrysoparadoxa australica
Subsystem of phaeogem Chrysoparadoxa australica, a genome-scale metabolic model of Chrysoparadoxa australica. It holds 6 reactions and 28 genes.

reaction | equation | compartment | EC | gene rule | PMID
RXN-2401: BoxA/BoxB system | dioxygen + benzoyl-CoA + NADPH + H+ → 2,3-epoxy-2,3-dihydrobenzoyl-CoA + NADP+ + H2O | cytosol | - | (C_australica_Contig_5664_1_1) or (C_australica_Contig_4949_1_1) | -
RXN-11054: 2,3-dihydro-2,3-dihydroxybenzoyl-CoA 3,4-didehydroadipyl-CoA semialdehyde-lyase (formate-forming) | 2,3-epoxy-2,3-dihydrobenzoyl-CoA + 2 H2O → cis-3,4-dehydroadipyl-CoA semialdehyde + formate + H+ | cytosol | - | C_australica_Contig_7442_1_1 | -
RXN-11053: 3,4-dehydroadipyl-CoA semialdehyde dehydrogenase | cis-3,4-dehydroadipyl-CoA semialdehyde + NADP+ + H2O → cis-3,4-dehydroadipyl-CoA + NADPH + 2 H+ | cytosol | - | C_australica_Contig_1494_1_1 | -
RXN-2425 | (3S)-hydroxyadipyl-CoA ⇌ trans-2,3-dehydroadipyl-coA + H2O | cytosol | - | (C_australica_Contig_9792_1_1) or (C_australica_Contig_52_13_1) or (C_australica_Contig_215_13_1) or (C_australica_Contig_1124_4_2) or (C_australica_Contig_820_8_1) or (C_australica_Contig_11566_1_1) or (C_australica_Contig_2491_1_1) or (C_australica_Contig_1035_2_1) or (C_australica_Contig_8761_1_1) or (C_australica_Contig_383_8_1) or (C_australica_Contig_1494_1_1) or (C_australica_Contig_10034_1_1) or (C_australica_Contig_13274_1_1) or (C_australica_Contig_2053_3_1) or (C_australica_Contig_21912_1_1) or (C_australica_Contig_6605_1_1) or (C_australica_Contig_9792_2_1) or (C_australica_Contig_17513_1_1) or (C_australica_Contig_2808_2_1) | -
RXN0-2044: (S)-3-hydroxyacyl-CoA:NAD+ oxidoreductase | (3S)-hydroxyadipyl-CoA + NAD+ ⇌ H+ + 3-oxoadipyl-CoA + NADH | cytosol | - | (C_australica_Contig_2053_3_1) or (C_australica_Contig_3267_1_1) or (C_australica_Contig_1035_2_1) or (C_australica_Contig_9792_1_1) or (C_australica_Contig_2455_1_3) or (C_australica_Contig_215_13_1) or (C_australica_Contig_9792_2_1) or (C_australica_Contig_17513_1_1) or (C_australica_Contig_463_2_4) or (C_australica_Contig_8761_1_1) or (C_australica_Contig_10034_1_1) or (C_australica_Contig_383_8_1) | -
RXN-3641: Succinyl-CoA:acetyl-CoA C-acyltransferase | 3-oxoadipyl-CoA + CoA → succinyl-CoA + acetyl-CoA | cytosol | - | (C_australica_Contig_2802_2_1) or (C_australica_Contig_2177_2_1) or (C_australica_Contig_12930_1_1) | -

Genes: C_australica_Contig_1494_1_1, C_australica_Contig_7442_1_1, C_australica_Contig_5664_1_1, C_australica_Contig_4949_1_1, C_australica_Contig_9792_1_1, C_australica_Contig_52_13_1, C_australica_Contig_215_13_1, C_australica_Contig_1124_4_2, C_australica_Contig_820_8_1, C_australica_Contig_11566_1_1, C_australica_Contig_2491_1_1, C_australica_Contig_1035_2_1, C_australica_Contig_8761_1_1, C_australica_Contig_383_8_1, C_australica_Contig_10034_1_1, C_australica_Contig_13274_1_1, C_australica_Contig_2053_3_1, C_australica_Contig_21912_1_1, C_australica_Contig_6605_1_1, C_australica_Contig_9792_2_1, C_australica_Contig_17513_1_1, C_australica_Contig_2808_2_1, C_australica_Contig_2802_2_1, C_australica_Contig_2177_2_1, C_australica_Contig_12930_1_1, C_australica_Contig_3267_1_1, C_australica_Contig_2455_1_3, C_australica_Contig_463_2_4